Pathway: Histidine metabolism - Chondrus crispus (carragheen)
KEGG pathway ccp00340
Organism: Chondrus crispus (carragheen) (Eukaryotes > Plants > Red algae > Florideophyceae)
Derived from the reference map by orthology, which does not show that the pathway is active here.
Only part of this genome's gene assignments is listed here.
Class: Metabolism > Amino acid metabolism

Histidine biosynthesis, PRPP => histidine (module M00026, partly present)
1) 5-Phospho-alpha-D-ribose 1-diphosphate <=> 1-(5-Phospho-D-ribosyl)-ATP. 1-(5-Phospho-D-ribosyl)-ATP + Diphosphate <=> ATP + 5-Phospho-alpha-D-ribose 1-diphosphate (R01071, EC 2.4.2.17). Catalysed by ATP phosphoribosyltransferase: CHC_T00000167001.
2) 1-(5-Phospho-D-ribosyl)-ATP => Phosphoribosyl-AMP. Reaction R04035.
3) Phosphoribosyl-AMP => 5-(5-Phospho-D-ribosylaminoformimino)-1-(5-phosphoribosyl)-imidazole-4-carboxamide. Reaction R04037.
4) 5-(5-Phospho-D-ribosylaminoformimino)-1-(5-phosphoribosyl)-imidazole-4-carboxamide <=> N-(5'-Phospho-D-1'-ribulosylformimino)-5-amino-1-(5''-phospho-D-ribosyl)-4-imidazolecarboxamide (R04640, EC 5.3.1.16). Catalysed by phosphoribosylformimino-5-aminoimidazole carboxamide ribotide isomerase: CHC_T00001580001.
5) N-(5'-Phospho-D-1'-ribulosylformimino)-5-amino-1-(5''-phospho-D-ribosyl)-4-imidazolecarboxamide => D-erythro-1-(Imidazol-4-yl)glycerol 3-phosphate. N-(5'-Phospho-D-1'-ribulosylformimino)-5-amino-1-(5''-phospho-D-ribosyl)-4-imidazolecarboxamide + L-Glutamine <=> D-erythro-1-(Imidazol-4-yl)glycerol 3-phosphate + 1-(5'-Phosphoribosyl)-5-amino-4-imidazolecarboxamide + L-Glutamate (R04558, EC 4.3.2.10). Catalysed by imidazole glycerol-phosphate synthase: CHC_T00001287001.
6) D-erythro-1-(Imidazol-4-yl)glycerol 3-phosphate => 3-(Imidazol-4-yl)-2-oxopropyl phosphate. D-erythro-1-(Imidazol-4-yl)glycerol 3-phosphate <=> 3-(Imidazol-4-yl)-2-oxopropyl phosphate + H2O (R03457, EC 4.2.1.19). Catalysed by imidazoleglycerol-phosphate dehydratase: CHC_T00008556001.
7) 3-(Imidazol-4-yl)-2-oxopropyl phosphate <=> L-Histidinol phosphate. L-Histidinol phosphate + 2-Oxoglutarate <=> 3-(Imidazol-4-yl)-2-oxopropyl phosphate + L-Glutamate (R03243, EC 2.6.1.9). Catalysed by histidinol-phosphate aminotransferase: CHC_T00009141001.
8) L-Histidinol phosphate => L-Histidinol. L-Histidinol phosphate + H2O <=> L-Histidinol + Orthophosphate (R03013, EC 3.1.3.15). Catalysed by inositol-phosphate phosphatase / L-galactose 1-phosphate phosphatase / histidinol-phosphatase: CHC_T00007726001.
9) L-Histidinol => L-Histidinal. L-Histidinol + NAD+ <=> L-Histidinal + NADH + H+ (R03012, EC 1.1.1.23). Catalysed by histidinol dehydrogenase: CHC_T00008451001.
10) L-Histidinal => L-Histidine. L-Histidinal + H2O + NAD+ <=> L-Histidine + NADH + H+ (R01163, EC 1.1.1.23). Catalysed by histidinol dehydrogenase: CHC_T00008451001.

Further reactions
Carnosine => L-Histidine. Carnosine + H2O <=> beta-Alanine + L-Histidine (R01166, EC 3.4.13.18). Catalysed by cytosolic nonspecific dipeptidase: CHC_T00002877001.
Methylimidazole acetaldehyde => Methylimidazoleacetic acid. Methylimidazole acetaldehyde + NAD+ + H2O <=> Methylimidazoleacetic acid + NADH + H+ (R04996, EC 1.2.1.5). Catalysed by aldehyde dehydrogenase (NAD(P)+): CHC_T00008341001.
Carnosine => beta-Alanyl-N(pi)-methyl-L-histidine. S-Adenosyl-L-methionine + Carnosine <=> S-Adenosyl-L-homocysteine + beta-Alanyl-N(pi)-methyl-L-histidine (R02144, EC 2.1.1.22). Catalysed by carnosine N-methyltransferase: CHC_T00006594001, CHC_T00006900001.
